[NiFe] hydrogenase maturation in Acetobacter fabarum

Class: Protein modification. Proteins placed by automatic annotation (unreviewed entries).

Member. Genes: B8X00_08245 (A0A269XXT9)
  C-terminal L-cysteinyl-[HypE protein] + carbamoyl phosphate + ATP + H2O = C-terminal S-carboxamide-L-cysteinyl-[HypE protein] + AMP + phosphate + diphosphate + H(+) [RHEA:55636]
